Pathway: Teichoic acid biosynthesis - Paramuribaculum intestinale
KEGG pathway pii00552
Organism: Paramuribaculum intestinale (Prokaryotes > Bacteria > Bacteroidota > Paramuribaculum)
Projected from a reference pathway through KEGG orthologs, so not all of it need apply to this organism.
Only part of this genome's gene assignments is listed here.
Class: Metabolism > Glycan biosynthesis and metabolism

Teichoic acids (TAs) are a class of cell surface glycopolymers found in the cell wall of Gram-positive bacteria. They are anionic polymers consisting of glycerol phosphate (GroP) or ribitol phosphate (RboP) repeat units linked by phosphodiester bonds. There are two types of teichoic acids: wall teichoic acid (WTA), which is attached to peptidoglycan by a disaccharide linkage unit, and lipoteichoic acid (LTA), which is attached to the plasma membrane by the Glc-DAG anchor. The repat units of both WTA and LTA may further be modified by glycosyl residues and/or D-alanine esters, generating structural variations.

Reactions
- di-trans,poly-cis-Undecaprenyl diphosphate => di-trans,poly-cis-Undecaprenyl phosphate. di-trans,poly-cis-Undecaprenyl diphosphate + H2O <=> di-trans,poly-cis-Undecaprenyl phosphate + Orthophosphate (R05627, EC 3.6.1.27). Catalysed by undecaprenyl-diphosphatase: NF347_01560; undecaprenyl-diphosphatase: NF347_03735.
- Phosphatidylglycerol + Glc2-DAG => GroP-Glc2DAG. Phosphatidylglycerol + Glc2-DAG <=> 1,2-Diacyl-sn-glycerol + GroP-Glc2DAG (R12900, EC 2.7.8.20). Catalysed by lipoteichoic acid synthase: NF347_04895.
- Phosphatidylglycerol + GroP-Glc2DAG => Polyglycerolphosphate lipoteichoic acid. n Phosphatidylglycerol + GroP-Glc2DAG <=> n 1,2-Diacyl-sn-glycerol + Polyglycerolphosphate lipoteichoic acid (R12901). Catalysed by lipoteichoic acid synthase: NF347_04895.
- Phosphatidylglycerol + GroP-Gal-Glc-DAG => Polyglycerolphosphate lipoteichoic acid. n Phosphatidylglycerol + GroP-Gal-Glc-DAG <=> n 1,2-Diacyl-sn-glycerol + Polyglycerolphosphate lipoteichoic acid (R12813). Catalysed by lipoteichoic acid synthase: NF347_04895.
